N-acetylmuramate degradation in Pseudoselenomonas caprae

Class: Amino-sugar metabolism. Proteins placed by automatic annotation (unreviewed entries).

Member: N-acetylmuramic acid 6-phosphate etherase (EC 4.2.1.126). Genes: murQ (FZ041_10050, A0A5D6WLQ3)
  N-acetyl-D-muramate 6-phosphate + H2O = N-acetyl-D-glucosamine 6-phosphate + (R)-lactate [RHEA:26410]
